EMBL GEMs Moheibacter sediminis CGMCC 1 12708: Alanine and Aspartate Metabolism
Organism: Moheibacter sediminis CGMCC 1 12708
6 reactions and 8 genes.
The model file names no subsystems; reactions are grouped by the subsystem or pathway that their identifiers have in BiGG, VMH, KEGG or MetaCyc, so a group may be only a fragment of its pathway.

1. Alanine racemase, EC 5.1.1.1
   L-Alanine <=> D-Alanine  (cytosol)
   Genes: WP_084015508.1

2. L-alanine transaminase, EC 2.6.1.2
   2-Oxoglutarate + L-Alanine <=> L-Glutamate + Pyruvate  (cytosol)
   Genes: WP_084017009.1

3. Aspartate transaminase, EC 2.6.1.1
   2-Oxoglutarate + L-Aspartate <=> L-Glutamate + Oxaloacetate  (cytosol)
   Genes: WP_084015401.1 or WP_084016648.1 or WP_084017009.1

4. L-asparaginase, EC 3.5.1.38
   L-Asparagine + H2O => L-Aspartate + Ammonium  (periplasm)
   Genes: WP_084017757.1

5. L-asparaginase, EC 3.5.1.38
   L-Asparagine + H2O => L-Aspartate + Ammonium  (cytosol)
   Genes: WP_084016737.1 or WP_084017396.1 or WP_084017757.1

6. Asparagine synthase (glutamine-hydrolysing), EC 6.3.5.4
   L-Aspartate + ATP + L-Glutamine + H2O => AMP + L-Asparagine + L-Glutamate + H+ + Diphosphate  (cytosol)
   Genes: WP_084015637.1

Genes: WP_084015508.1, WP_084017009.1, WP_084016737.1, WP_084017396.1, WP_084017757.1, WP_084015637.1, WP_084015401.1, WP_084016648.1